Organism: Bifidobacterium margollesii. Proteins placed by automatic annotation (unreviewed entries).

Sub-pathway: D-alanine from L-alanine
Step 1 of 1: alanine racemase (EC 5.1.1.1). Genes: Uis1B_0860 (A0A2N5JAV9)
  L-alanine = D-alanine [RHEA:20249]

Pathway: D-alanine biosynthesis (amino-acid biosynthesis) in Bifidobacterium margollesii.
